Organism: Chlorocebus sabaeus
Source: Rat Genome Database Pathway Ontology annotations
Evidence codes: ISO sequence orthology

Genes annotated directly: ISO from SMPDB (23):
- ABAT (4-aminobutyrate aminotransferase)
- ALDH4A1 (aldehyde dehydrogenase 4 family member A1)
- ALDH5A1 (aldehyde dehydrogenase 5 family member A1)
- CAD (carbamoyl-phosphate synthetase 2, aspartate transcarbamylase, and dihydroorotase)
- CPS1 (carbamoyl-phosphate synthase 1)
- EARS2 (glutamyl-tRNA synthetase 2, mitochondrial)
- GAD1 (glutamate decarboxylase 1)
- GCLC (glutamate-cysteine ligase catalytic subunit)
- GCLM (glutamate-cysteine ligase modifier subunit)
- GFPT1 (glutamine--fructose-6-phosphate transaminase 1)
- GLS2 (glutaminase 2)
- GLUD1 (glutamate dehydrogenase 1)
- GLUL (glutamate-ammonia ligase)
- GMPS (guanosine monophosphate synthase)
- GNPNAT1 (glucosamine-phosphate N-acetyltransferase 1)
- GOT2 (glutamic-oxaloacetic transaminase 2)
- GPT (glutamic--pyruvic transaminase)
- GSR (glutathione-disulfide reductase)
- GSS (glutathione synthetase)
- NADSYN1 (NAD synthetase 1)
- NAGK (N-acetylglucosamine kinase)
- PPAT (phosphoribosyl pyrophosphate amidotransferase)
- QARS1 (glutaminyl-tRNA synthetase 1)

Pathway: succinic semialdehyde dehydrogenase deficiency pathway
A rare autosomal recessive condition resulting from mutations in the enzyme involved in the metabolism of the neurotransmitter 4-aminobutyric acid (GABA).
Identifier: PW:0001649
Synonyms: 4-hydroxybutyric aciduria pathway; gamma-hydroxybutyric aciduria pathway; SSADH pathway
Parent terms: is a inborn error of amino acid metabolism pathway
